Corynebacterium-Pseudopelargi (paromita98/RECONSTRUCTION-OF-GENOME-SCALE-METABOLIC-MODEL): mitochondrial NADPH production (yeast)
Organism: Corynebacterium pseudopelargi
33 reactions and 12 genes.

reaction | equation | compartment | EC | gene rule | PMID
rxn00077_c0: ATP:NAD+ 2'-phosphotransferase | ATP + NAD => H+ + ADP + NADP | cytosol | 2.7.1.23 | NZ_CP033898_1_1298153_1297260 | -
rxn00078_c0: ATP:NADH 2'-phosphotransferase | ATP + NADH => H+ + ADP + NADPH | cytosol | 2.7.1.86, 2.7.1.96 | NZ_CP033898_1_1298096_1297260 | -
rxn00196_c0: 2,5-dioxopentanoate:NADP+ 5-oxidoreductase | H2O + NADP + 2,5-Dioxopentanoate <=> 2 H+ + 2-Oxoglutarate + NADPH | cytosol | 1.2.1.26 | NZ_CP033898_1_149869_148412 or NZ_CP033898_1_1668525_1667101 or NZ_CP033898_1_1733882_1732407 or NZ_CP033898_1_1740714_1742144 | -
rxn00506_c0: Acetaldehyde:NAD+ oxidoreductase | H2O + NAD + Acetaldehyde => 2 H+ + NADH + Acetate | cytosol | 1.2.1.5 | NZ_CP033898_1_149869_148412 or NZ_CP033898_1_1668525_1667101 or NZ_CP033898_1_1733882_1732407 or NZ_CP033898_1_1740714_1742144 | -
rxn00507_c0: Acetaldehyde:NADP+ oxidoreductase | H2O + NADP + Acetaldehyde => 2 H+ + NADPH + Acetate | cytosol | 1.2.1.5 | NZ_CP033898_1_149872_148388 or NZ_CP033898_1_1668525_1667101 or NZ_CP033898_1_1733882_1732407 or NZ_CP033898_1_1740714_1742144 | -
rxn00653_c0: 3-aminopropanal:NAD+ oxidoreductase | 2 H+ + NADH + beta-Alanine <=> H2O + NAD + 3-Aminopropanal | cytosol | 1.2.1.5 | NZ_CP033898_1_149869_148412 or NZ_CP033898_1_1668525_1667101 or NZ_CP033898_1_1733882_1732407 or NZ_CP033898_1_1740714_1742144 | -
rxn01286_c0: D-Glyceraldehyde:NAD+ oxidoreductase | H2O + NAD + D-Glyceraldehyde => 2 H+ + NADH + Glycerate | cytosol | 1.2.1.3, 1.1.1.70 | NZ_CP033898_1_149869_148412 or NZ_CP033898_1_1668525_1667101 or NZ_CP033898_1_1733882_1732407 or NZ_CP033898_1_1740714_1742144 | -
rxn01459_c0: 4-Aminobutyraldehyde:NAD+ oxidoreductase | H2O + NADP + 4-Aminobutanal => 2 H+ + NADPH + GABA | cytosol | 1.2.1.3, 1.1.1.70 | NZ_CP033898_1_149869_148412 or NZ_CP033898_1_1668525_1667101 or NZ_CP033898_1_1733882_1732407 or NZ_CP033898_1_1740714_1742144 | -
rxn01851_c0: 4-aminobutanal:NAD+ 1-oxidoreductase | H2O + NAD + 4-Aminobutanal => 2 H+ + NADH + GABA | cytosol | 1.2.1.3, 1.1.1.70 | NZ_CP033898_1_149869_148412 or NZ_CP033898_1_1668525_1667101 or NZ_CP033898_1_1733882_1732407 or NZ_CP033898_1_1740714_1742144 | -
rxn01937_c0: Indole-3-acetaldehyde:NAD+ oxidoreductase | H2O + NAD + Indoleacetaldehyde <=> 2 H+ + NADH + Indoleacetate | cytosol | 1.2.1.3, 1.1.1.70 | NZ_CP033898_1_149869_148412 or NZ_CP033898_1_1668525_1667101 or NZ_CP033898_1_1733882_1732407 or NZ_CP033898_1_1740714_1742144 | -
rxn02106_c0: 2-Propyn-1-al:NAD+ oxidoreductase | H2O + NAD + 2-Propyn-1-al <=> 2 H+ + NADH + Propynoate | cytosol | 1.2.1.3, 1.1.1.70 | NZ_CP033898_1_149869_148412 or NZ_CP033898_1_1668525_1667101 or NZ_CP033898_1_1733882_1732407 or NZ_CP033898_1_1740714_1742144 | -
rxn02122_c0: D-Glucuronolactone:NAD+ oxidoreductase | 2 H2O + NAD + Glucurone => 3 H+ + NADH + D-Glucarate | cytosol | 1.2.1.3, 1.1.1.70 | NZ_CP033898_1_149869_148412 or NZ_CP033898_1_1668525_1667101 or NZ_CP033898_1_1733882_1732407 or NZ_CP033898_1_1740714_1742144 | -
rxn02350_c0: 4-Trimethylammoniobutanal:NAD+ 1-oxidoreductase | H2O + NAD + 4-Trimethylammoniobutanal <=> 2 H+ + NADH + gamma-butyrobetaine | cytosol | 1.2.1.47 | NZ_CP033898_1_149884_148424 or NZ_CP033898_1_1668525_1667101 or NZ_CP033898_1_1733825_1732392 or NZ_CP033898_1_1740723_1742165 | -
rxn02364_c0: 3,4-Dihydroxyphenylacetaldehyde:NAD+ oxidoreductase | H2O + NAD + Protocatechuatealdehyde <=> 2 H+ + NADH + Homoprotocatechuate | cytosol | 1.2.1.29 | NZ_CP033898_1_149869_148412 or NZ_CP033898_1_1668525_1667101 or NZ_CP033898_1_1733882_1732407 or NZ_CP033898_1_1740702_1742135 | -
rxn02729_c0: (S)-Methylmalonate semialdehyde:NAD+ oxidoreductase | H2O + NAD + 3-Oxo-2-methylpropanoate <=> 2 H+ + NADH + Methylmalonate | cytosol | 1.2.1.3, 1.1.1.70 | NZ_CP033898_1_149869_148412 or NZ_CP033898_1_1668525_1667101 or NZ_CP033898_1_1733882_1732407 or NZ_CP033898_1_1740714_1742144 | -
rxn02853_c0: Imidazole acetaldehyde:NAD+ oxidoreductase | H2O + NAD + Imidazole acetaldehyde <=> 2 H+ + NADH + 4-Imidazoleacetate | cytosol | 1.2.1.3, 1.1.1.70 | NZ_CP033898_1_149869_148412 or NZ_CP033898_1_1668525_1667101 or NZ_CP033898_1_1733882_1732407 or NZ_CP033898_1_1740714_1742144 | -
rxn03106_c0: 3alpha,7alpha-Dihydroxy-5beta-cholestan-26-al:NAD+ oxidoreductase | H2O + NAD + 3alpha,7alpha-Dihydroxy-5beta-cholestan-26-al <=> 2 H+ + NADH + 3alpha,7alpha-Dihydroxy-5beta-cholestanate | cytosol | 1.2.1.3, 1.1.1.70 | NZ_CP033898_1_149869_148412 or NZ_CP033898_1_1668525_1667101 or NZ_CP033898_1_1733882_1732407 or NZ_CP033898_1_1740714_1742144 | -
rxn03335_c0: 3,4-Dihydroxymandelaldehyde:NAD+ oxidoreductase | H2O + NAD + 3,4-Dihydroxymandelaldehyde <=> 2 H+ + NADH + Dihydroxymandelic acid | cytosol | 1.2.1.5 | NZ_CP033898_1_149869_148412 or NZ_CP033898_1_1668525_1667101 or NZ_CP033898_1_1733882_1732407 or NZ_CP033898_1_1740714_1742144 | -
rxn03343_c0: 3-Methoxy-4-hydroxyphenylglycolaldehyde:NAD+ oxidoreductase | H2O + NAD + 3-Methoxy-4-hydroxyphenylglycolaldehyde <=> 2 H+ + NADH + Vanillylmandelic acid | cytosol | 1.2.1.5 | NZ_CP033898_1_149869_148412 or NZ_CP033898_1_1668525_1667101 or NZ_CP033898_1_1733882_1732407 or NZ_CP033898_1_1740714_1742144 | -
rxn03354_c0: 5-Hydroxyindoleacetaldehyde:NAD+ oxidoreductase | H2O + NAD + 5-Hydroxyindoleacetaldehyde <=> 2 H+ + NADH + 5-Hydroxyindoleacetate | cytosol | 1.2.1.3, 1.1.1.70 | NZ_CP033898_1_149869_148412 or NZ_CP033898_1_1668525_1667101 or NZ_CP033898_1_1733882_1732407 or NZ_CP033898_1_1740714_1742144 | -
rxn03423_c0: N4-Acetylaminobutanal:NAD+ oxidoreductase | H2O + NAD + N4-Acetylaminobutanal <=> 2 H+ + NADH + 4-Acetamidobutanoate | cytosol | 1.2.1.3, 1.1.1.70 | NZ_CP033898_1_149869_148412 or NZ_CP033898_1_1668525_1667101 or NZ_CP033898_1_1733882_1732407 or NZ_CP033898_1_1740714_1742144 | -
rxn03455_c0: 6-Oxohexanoate:NADP oxidoreductase | H2O + NADP + 6-Oxohexanoate <=> 2 H+ + NADPH + Adipate | cytosol | 1.2.1.63 | NZ_CP033898_1_149872_148388 or NZ_CP033898_1_1668525_1667101 or NZ_CP033898_1_1733882_1732407 or NZ_CP033898_1_1740693_1742147 | -
rxn03598_c0: Chloroacetaldehyde:NAD+ oxidoreductase | H2O + NAD + 2-Chloroethanal <=> 2 H+ + NADH + Chloroacetic acid | cytosol | 1.2.1.3, 1.1.1.70 | NZ_CP033898_1_149869_148412 or NZ_CP033898_1_1668525_1667101 or NZ_CP033898_1_1733882_1732407 or NZ_CP033898_1_1740714_1742144 | -
rxn04234_c0: Aldehyde:NAD+ oxidoreductase | H2O + NAD + Perillaldehyde <=> 2 H+ + NADH + Perillic acid | cytosol | 1.2.1.3, 1.1.1.70 | NZ_CP033898_1_149869_148412 or NZ_CP033898_1_1668525_1667101 or NZ_CP033898_1_1733882_1732407 or NZ_CP033898_1_1740714_1742144 | -
rxn06108_c0: NADH:ubiquinone oxidoreductase | H+ + NADH + Q => NAD + QH2 | cytosol | 1.6.5.9 | - | -
rxn09975_c0: 1-octanal dehydrogenase (NAD+) | H2O + NAD + octanal <=> 2 H+ + NADH + octanoate | cytosol | 1.2.1.3, 1.1.1.70 | NZ_CP033898_1_149869_148412 or NZ_CP033898_1_1668525_1667101 or NZ_CP033898_1_1733882_1732407 or NZ_CP033898_1_1740714_1742144 | -
rxn19124_c0: fatty aldehyde dehydrogenase | H2O + NAD + 1-Octanal <=> 2 H+ + NADH + octanoate | cytosol | 1.2.1.3, 1.1.1.70 | NZ_CP033898_1_149869_148412 or NZ_CP033898_1_1668525_1667101 or NZ_CP033898_1_1733882_1732407 or NZ_CP033898_1_1740714_1742144 | -
rxn10056_c0: NAD kinase (GTP) | NAD + GTP => H+ + NADP + GDP | cytosol | 2.7.1.23 | NZ_CP033898_1_1298153_1297260 | -
rxn10057_c0: NAD kinase (dATP) | NAD + dATP => H+ + NADP + dADP | cytosol | 2.7.1.23 | NZ_CP033898_1_1298153_1297260 | -
rxn10058_c0: NAD kinase (dGTP) | NAD + dGTP => H+ + NADP + dGDP | cytosol | 2.7.1.23 | NZ_CP033898_1_1298153_1297260 | -
rxn10059_c0: NAD kinase (dCTP) | NAD + dCTP => H+ + NADP + dCDP | cytosol | 2.7.1.23 | NZ_CP033898_1_1298153_1297260 | -
rxn10060_c0: NAD kinase (dTTP) | NAD + TTP => H+ + NADP + dTDP | cytosol | 2.7.1.23 | NZ_CP033898_1_1298153_1297260 | -
rxn33160_c0: 3-Butyn-1-al:NAD+ oxidoreductase | H2O + NAD + 3-Butyn-1-al <=> 2 H+ + NADH + 3-Butynoate | cytosol | 1.2.1.3, 1.1.1.70 | NZ_CP033898_1_149869_148412 or NZ_CP033898_1_1668525_1667101 or NZ_CP033898_1_1733882_1732407 or NZ_CP033898_1_1740714_1742144 | -

Genes: NZ_CP033898_1_1298153_1297260, NZ_CP033898_1_1298096_1297260, NZ_CP033898_1_149869_148412, NZ_CP033898_1_1668525_1667101, NZ_CP033898_1_1733882_1732407, NZ_CP033898_1_1740714_1742144, NZ_CP033898_1_149872_148388, NZ_CP033898_1_149884_148424, NZ_CP033898_1_1733825_1732392, NZ_CP033898_1_1740723_1742165, NZ_CP033898_1_1740702_1742135, NZ_CP033898_1_1740693_1742147